Sulfur metabolism in Acinetobacter proteolyticus
Subsystem of 1217713.3 (emmamglass/ProbioticsAndWomensHealth), a genome-scale metabolic model of Acinetobacter proteolyticus. It holds 7 reactions and 20 genes.
The model file names no subsystems; reactions are grouped by the subsystem or pathway that their identifiers have in BiGG, VMH, KEGG or MetaCyc, so a group may be only a fragment of its pathway.
Gene identifiers with a prefix, such as ret:RHE_PB00125, appear to be sequence matches in KEGG and can belong to other species.

- Alkanesulfonate + FMNH2 + O2 <=> FMN + Sulfite + RCHO + H2O in the cytosol. alkanesulfonate, reduced-FMN:oxygen oxidoreductase (EC 1.14.14.5), encoded by ret:RHE_PB00125 or acd:AOLE_09640 or pam:PANA_1376 or gbe:GbCGDNIH1_2420 or ava:Ava_2443 or agu:AS4_33110 or bbt:BBta_4737 or non:NOS3756_51530 or acal:BUM88_09775 or ads:FPL17_15265 or acw:A0J50_00825 or ads:FPL17_14085 or acd:AOLE_09740.
- HCN + H2S2O3 <=> Thiocyanate + H+ + Sulfite in the cytosol. thiosulfate:cyanide sulfurtranserase (EC 2.8.1.1), encoded by ads:FPL17_14800.
- 3-phosphoadenylylsulfate + trdrd <=> Adenosine 3-5-bisphosphate + H+ + Sulfite + trdox in the cytosol. Phosphoadenylyl-Sulfate Reductase (Thioredoxin) (EC 1.8.4.8), encoded by ahl:AHTJS_03615 or mmyr:MXMO3_01509.
- Decylubiquinone + 2 H2S2O3 <=> Decylubiquinol + Tetrathionate in the cytosol. thiosulfate:6-decylubiquinone oxidoreductase (EC 1.8.5.2), encoded by blr:BRLA_c040320.
- H2O + 3-phosphoadenylylsulfate => Phosphate + APS in the cytosol. 3'-Phospho-5'-Adenylyl Sulfate 3'-Phosphohydrolase (EC 3.1.3.7), encoded by ads:FPL17_07385.
- APS + FADH2 => FAD + AMP + H+ + Sulfite in the cytosol. Amp,Sulfite:Acceptor Oxidoreductase (Adenosine-5'-Phosphosulfate-Forming) (EC 1.8.99.2), encoded by hor:Hore_02120 or deo:CAY53_05540.
- H2O + Homocysteine => NH3 + H+ + 2-Oxobutyrate + H2S in the cytosol. L-Homocysteine Hydrogen-Sulfide-Lyase (Deaminating; 2-Oxobutanoate-Forming) (EC 4.4.1.2), no gene assigned.

Genes: ret:RHE_PB00125, acd:AOLE_09640, pam:PANA_1376, gbe:GbCGDNIH1_2420, ava:Ava_2443, agu:AS4_33110, bbt:BBta_4737, non:NOS3756_51530, acal:BUM88_09775, ads:FPL17_15265, acw:A0J50_00825, ads:FPL17_14085, acd:AOLE_09740, ads:FPL17_14800, blr:BRLA_c040320, ahl:AHTJS_03615, mmyr:MXMO3_01509, hor:Hore_02120, deo:CAY53_05540, ads:FPL17_07385